# Spinocerebellar ataxia - Neophocaena asiaeorientalis asiaeorientalis (Yangtze finless porpoise)
KEGG pathway nasi05017
Organism: Neophocaena asiaeorientalis asiaeorientalis (Yangtze finless porpoise) (Eukaryotes > Animals > Mammals > Artiodactyla)
Genes are placed on KEGG's reference pathway by orthology. The organism may not use every step.
Class: Human Diseases > Neurodegenerative disease

Interactions and regulation (reference wiring, genes placed by orthology)
  Key: -> activation, -| inhibition, => induced expression, =| repressed expression, --- binding, -+- dissociation, ..> indirect effect, -/- lost interaction, ... state change.
  L-Glutamate -> GRM1; GRIA1/GRIA2/GRIA3
  GRM1 -> 112395611 [GNAQ]
  112395611 [GNAQ] -> PLCB2 group (PLCB2, PLCB3, PLCB1, PLCB4)
  PLCB2 group -> Diacylglycerol; D-myo-Inositol 1,4,5-trisphosphate
  D-myo-Inositol 1,4,5-trisphosphate -> ITPR1/ITPR2/ITPR3
  Diacylglycerol -> PRKCA/PRKCB/PRKCG
  PRKCA/PRKCB/PRKCG -/- TRPC3
  Calcium cation -> RYR1
  ATXN2L/ATXN2/ATXN3 -> ITPR1/ITPR2/ITPR3
  PDYN -> GRIN1 group (GRIN1, GRIN2A, GRIN2B, GRIN2C, GRIN2D, GRIN3A, GRIN3B)
  OMA1 -> OPA1
  PRKCA/PRKCB/PRKCG -| TRPC3
  SPTBN2 -| GRM1
  ATXN3 -| the complex of PSMA6 group (PSMA6, PSMA2, PSMA4, PSMA7, PSMA8, PSMA5, PSMA1, PSMA3, PSMB6, PSMB7, PSMB3, PSMB2, PSMB5, PSMB1, PSMB4, 112394329 [PSMA3]) + PSMC2 group (PSMC2, PSMC1, PSMC4, PSMC6, PSMC3, PSMC5, PSMD2, PSMD1, PSMD3, PSMD9, PSMD12, PSMD11, PSMD6, PSMD7, PSMD13, PSMD4, PSMD14, PSMD8, ADRM1, SEM1) (indirect effect)
  the complex of ERN1 + TRAF2 -> MAP3K5
  MAP3K5 -> MAPK8/MAPK10/MAPK9
  ATXN1L/ATXN1 -| KAT5
  the complex of KAT5 + RORA -/- ITPR1; ATP2A3/ATP2A1/ATP2A2; TRPC3; SLC1A6; GRM1
  AMBRA1 -> BECN2/BECN1 (phosphorylation)
  ATXN3 -/- BECN2/BECN1
  PUM2/PUM1 -/- ATXN1L/ATXN1
  MTOR -| ULK1/ULK2 (phosphorylation)
  PIK3C3 -> 1-Phosphatidyl-1D-myo-inositol 3-phosphate
  1-Phosphatidyl-1D-myo-inositol 3-phosphate -> WIPI1/WIPI2
  ATG2A/ATG2B --- WIPI1/WIPI2
  TBPL2/TBP/TBPL1 -/- XBP1; MYOD1
  TBPL2/TBP/TBPL1 -| RBPJL/112400027 [RBPSUH]; SP1; GTF2B; NFYA
  RELN -> VLDLR
  VLDLR --- DAB1
  DAB1 -> PIK3CD group (PIK3CD, PIK3CB, PIK3CA, PIK3R3, PIK3R1, PIK3R2)
  PIK3CD group -> AKT3/AKT1/AKT2

Genes
  PIK3C3 (112410059): phosphatidylinositol 3-kinase catalytic subunit type 3 isoform X1 [K00914; EC 2.7.1.137]
  PIK3CD (112402798): phosphatidylinositol 4,5-bisphosphate 3-kinase catalytic subunit delta isoform isoform X1 [K00922; EC 2.7.1.153]
  PIK3CB (112403325): phosphatidylinositol 4,5-bisphosphate 3-kinase catalytic subunit beta isoform [K00922; EC 2.7.1.153]
  PIK3CA (112406349): LOW QUALITY PROTEIN: phosphatidylinositol 4,5-bisphosphate 3-kinase catalytic subunit alpha isoform [K00922; EC 2.7.1.153]
  PIK3R3 (112400438): phosphatidylinositol 3-kinase regulatory subunit gamma [K02649]
  PIK3R1 (112404930): phosphatidylinositol 3-kinase regulatory subunit alpha isoform X1 [K02649]
  PIK3R2 (112414874): phosphatidylinositol 3-kinase regulatory subunit beta [K02649]
  PRKCA (112410312): protein kinase C alpha type [K02677; EC 2.7.11.13]
  PSMA1 (112407694): proteasome subunit alpha type-1 isoform X1 [K02725; EC 3.4.25.1]
  PSMA2 (112391568): proteasome subunit alpha type-2 [K02726; EC 3.4.25.1]
  PSMA3 (112390511): proteasome subunit alpha type-3 [K02727; EC 3.4.25.1]
  112394329: LOW QUALITY PROTEIN: proteasome subunit alpha type-3-like [K02727; EC 3.4.25.1]
  PSMA4 (112405777): proteasome subunit alpha type-4 [K02728; EC 3.4.25.1]
  PSMA5 (112397842): proteasome subunit alpha type-5 [K02729; EC 3.4.25.1]
  PSMA6 (112411162): proteasome subunit alpha type-6 isoform X1 [K02730; EC 3.4.25.1]
  PSMA7 (112402972): proteasome subunit alpha type-7 [K02731; EC 3.4.25.1]
  PSMA8 (112408302): proteasome subunit alpha-type 8 isoform X1 [K02731; EC 3.4.25.1]
  PSMB1 (112399645): proteasome subunit beta type-1 [K02732; EC 3.4.25.1]
  PSMB2 (112395588): proteasome subunit beta type-2 [K02734; EC 3.4.25.1]
  PSMB3 (112400305): proteasome subunit beta type-3 [K02735; EC 3.4.25.1]
  PSMB4 (112411625): proteasome subunit beta type-4 [K02736; EC 3.4.25.1]
  PSMB5 (112397484): proteasome subunit beta type-5 isoform X1 [K02737; EC 3.4.25.1]
  PSMB6 (112393512): proteasome subunit beta type-6 [K02738; EC 3.4.25.1]
  PSMB7 (112411209): proteasome subunit beta type-7 [K02739; EC 3.4.25.1]
  PSMD2 (112415342): 26S proteasome non-ATPase regulatory subunit 2 [K03028]
  PSMD4 (112411618): 26S proteasome non-ATPase regulatory subunit 4 isoform X1 [K03029]
  PSMD14 (112393636): 26S proteasome non-ATPase regulatory subunit 14 isoform X1 [K03030]
  PSMD8 (112392213): 26S proteasome non-ATPase regulatory subunit 8 [K03031]
  PSMD1 (112396717): 26S proteasome non-ATPase regulatory subunit 1 isoform X1 [K03032]
  PSMD3 (112399787): 26S proteasome non-ATPase regulatory subunit 3 [K03033]
  PSMD12 (112410424): 26S proteasome non-ATPase regulatory subunit 12 [K03035]
  PSMD11 (112394144): 26S proteasome non-ATPase regulatory subunit 11 [K03036]
  PSMD6 (112400541): 26S proteasome non-ATPase regulatory subunit 6 isoform X1 [K03037]
  PSMD7 (112411787): 26S proteasome non-ATPase regulatory subunit 7 [K03038]
  PSMD13 (112402405): 26S proteasome non-ATPase regulatory subunit 13 [K03039]
  PSMC2 (112395057): 26S proteasome regulatory subunit 7 [K03061]
  PSMC1 (112393894): 26S proteasome regulatory subunit 4 [K03062]
  PSMC4 (112415577): 26S proteasome regulatory subunit 6B [K03063]
  PSMC6 (112392865): 26S proteasome regulatory subunit 10B [K03064]
  PSMC3 (112402501): 26S proteasome regulatory subunit 6A [K03065]
  PSMC5 (112410256): 26S proteasome regulatory subunit 8 [K03066]
  TBPL2 (112392886): TATA box-binding protein-like protein 2 [K03120]
  TBP (112399646): TATA-box-binding protein [K03120]
  TBPL1 (112409113): TATA box-binding protein-like protein 1 [K03120]
  GTF2B (112398822): transcription initiation factor TFIIB [K03124]
  TRAF2 (112411269): TNF receptor-associated factor 2 [K03173; EC 2.3.2.27]
  CACNA1A (112414738): voltage-dependent calcium channel P/Q type alpha-1A [K04344]
  MAP3K5 (112409119): mitogen-activated protein kinase kinase kinase 5 isoform X1 [K04426; EC 2.7.11.25]
  MAPK8 (112395723): mitogen-activated protein kinase 8 isoform X1 [K04440; EC 2.7.11.24]
  MAPK10 (112412478): mitogen-activated protein kinase 10 isoform X1 [K04440; EC 2.7.11.24]
  MAPK9 (112413113): mitogen-activated protein kinase 9 isoform X1 [K04440; EC 2.7.11.24]
  AKT3 (112405757): RAC-gamma serine/threonine-protein kinase isoform X1 [K04456; EC 2.7.11.1]
  AKT1 (112408453): RAC-alpha serine/threonine-protein kinase [K04456; EC 2.7.11.1]
  AKT2 (112415459): RAC-beta serine/threonine-protein kinase [K04456; EC 2.7.11.1]
  GRM1 (112401627): metabotropic glutamate receptor 1 isoform X1 [K04603]
  112395611: guanine nucleotide-binding protein G(q) subunit alpha [K04634]
  SP1 (112394040): transcription factor Sp1 [K04684]
  KCNC3 (112415306): potassium voltage-gated channel Shaw-related subfamily C member 3 [K04889]
  KCND3 (112413045): potassium voltage-gated channel Shal-related subfamily D member 3 [K04893]
  ITPR1 (112400978): inositol 1,4,5-trisphosphate receptor type 1 isoform X1 [K04958]
  ITPR2 (112391770): inositol 1,4,5-trisphosphate receptor type 2 isoform X1 [K04959]
  ITPR3 (112414026): inositol 1,4,5-trisphosphate receptor type 3 [K04960]
  RYR1 (112392404): ryanodine receptor 1 [K04961]
  TRPC3 (112399754): transient receptor potential cation channel subfamily C member 3 [K04966]
  GRIA1 (112409808): glutamate receptor 1 [K05197]
  GRIA2 (112400406): glutamate receptor 2 [K05198]
  GRIA3 (112401117): glutamate receptor 3 [K05199]
  GRIN1 (112411379): LOW QUALITY PROTEIN: glutamate receptor ionotropic, NMDA 1 [K05208]
  GRIN2A (112409459): glutamate receptor ionotropic, NMDA 2A isoform X1 [K05209]
  GRIN2B (112391785): glutamate receptor ionotropic, NMDA 2B [K05210]
  GRIN2C (112410166): glutamate receptor ionotropic, NMDA 2C [K05211]
  GRIN2D (112415322): glutamate receptor ionotropic, NMDA 2D [K05212]
  GRIN3A (112392663): glutamate receptor ionotropic, NMDA 3A [K05213]
  GRIN3B (112396309): glutamate receptor ionotropic, NMDA 3B [K05214]
  SLC1A6 (112414883): solute carrier family 1 (high affinity glutamate/aspartate transporter), member 6 [K05617]
  ATP2A3 (112392609): sarcoplasmic/endoplasmic reticulum calcium ATPase 3 isoform X1 [K05853; EC 7.2.2.10]
  ATP2A1 (112399328): sarcoplasmic/endoplasmic reticulum calcium ATPase 1 [K05853; EC 7.2.2.10]
  ATP2A2 (112408746): sarcoplasmic/endoplasmic reticulum calcium ATPase 2 [K05853; EC 7.2.2.10]
  PLCB2 (112391181): 1-phosphatidylinositol 4,5-bisphosphate phosphodiesterase beta-2 isoform X1 [K05858; EC 3.1.4.11]
  PLCB3 (112402291): 1-phosphatidylinositol 4,5-bisphosphate phosphodiesterase beta-3 [K05858; EC 3.1.4.11]
  PLCB1 (112412530): 1-phosphatidylinositol 4,5-bisphosphate phosphodiesterase beta-1 [K05858; EC 3.1.4.11]
  PLCB4 (112412538): 1-phosphatidylinositol 4,5-bisphosphate phosphodiesterase beta-4 [K05858; EC 3.1.4.11]
  VDAC1 (112399681): voltage-dependent anion-selective channel protein 1 [K05862]
  SLC25A31 (112399780): LOW QUALITY PROTEIN: ADP/ATP translocase 4 [K05863]
  SLC25A5 (112404045): ADP/ATP translocase 2 [K05863]
  SLC25A4 (112409707): ADP/ATP translocase 1 [K05863]
  SLC25A6 (112415236): ADP/ATP translocase 3 [K05863]
  112400027: recombining binding protein suppressor of hairless isoform X1 [K06053]
  RBPJL (112400863): recombining binding protein suppressor of hairless-like protein [K06053]
  RELN (112395038): reelin [K06249; EC 3.4.21.-]
  ADRM1 (112403006): proteasomal ubiquitin receptor ADRM1 [K06691]
  PSMD9 (112408843): 26S proteasome non-ATPase regulatory subunit 9 isoform X1 [K06693]
  MTOR (112402675): serine/threonine-protein kinase mTOR isoform X1 [K07203; EC 2.7.11.1]
  NFYA (112413958): nuclear transcription factor Y subunit alpha isoform X1 [K08064]
  ULK2 (112404650): serine/threonine-protein kinase ULK2 [K08269; EC 2.7.11.1]
  ATG13 (112402073): autophagy-related protein 13 isoform X1 [K08331]
  PIK3R4 (112401454): phosphoinositide 3-kinase regulatory subunit 4 [K08333; EC 2.7.11.1]
  BECN2 (112396689): beclin-2 [K08334]
  BECN1 (112399407): beclin-1 isoform X1 [K08334]
  RORA (112393117): nuclear receptor ROR-alpha [K08532]
  112391536: cytochrome c 2 [K08738]
  112394162: cytochrome c-like [K08738]
  112396438: cytochrome c-like [K08738]
  112403640: LOW QUALITY PROTEIN: cytochrome c-like [K08738]
  CYCS (112406320): cytochrome c [K08738]
  112409526: cytochrome c-like [K08738]
  112414113: LOW QUALITY PROTEIN: cytochrome c-like [K08738]
  ERN1 (112410245): serine/threonine-protein kinase/endoribonuclease IRE1 [K08852; EC 2.7.11.1, 3.1.26.-]
  112393396: AFG3 family protein [K08956; EC 3.4.24.-]
  AFG3L2 (112412203): AFG3 family protein [K08956; EC 3.4.24.-]
  XBP1 (112415136): LOW QUALITY PROTEIN: X-box-binding protein 1 [K09027]
  MYOD1 (112390604): myoblast determination protein 1 [K09064]
  PPIF (112396496): peptidyl-prolyl cis-trans isomerase F, mitochondrial [K09565; EC 5.2.1.8]
  SEM1 (112414505): 26S proteasome complex subunit SEM1 isoform X1 [K10881]
  KAT5 (112402338): histone acetyltransferase KAT5 isoform X1 [K11304; EC 2.3.1.48]
  ATXN3 (112393888): ataxin-3 [K11863; EC 3.4.22.-]
  NOP56 (112398511): nucleolar protein 56 [K14564]
  112406956: LOW QUALITY PROTEIN: voltage-dependent anion-selective channel protein 2-like [K15040]
  112391027: LOW QUALITY PROTEIN: voltage-dependent anion-selective channel protein 3-like [K15041]
  VDAC3 (112413211): voltage-dependent anion-selective channel protein 3 [K15041]
  PDYN (112398421): proenkephalin B (prodynorphin) [K15840]
  OPA1 (112404267): optic atrophy protein 1 [K17079; EC 3.6.5.5]
  RB1CC1 (112398136): RB1-inducible coiled-coil protein 1 isoform X1 [K17589]
  TWNK (112393064): twinkle mtDNA helicase [K17680; EC 5.6.2.3]
  ATG14 (112392873): beclin 1-associated autophagy-related key regulator [K17889]
  ATG2A (112402180): autophagy-related protein 2 homolog A isoform X1 [K17906]
  ATG2B (112408831): autophagy-related protein 2 homolog B isoform X1 [K17906]
  WIPI1 (112410399): WD repeat domain phosphoinositide-interacting protein 1 [K17908]
  WIPI2 (112412032): WD repeat domain phosphoinositide-interacting protein 2 isoform X1 [K17908]
  PUM2 (112401500): pumilio RNA-binding family [K17943]
  PUM1 (112414257): pumilio RNA-binding family [K17943]
  AMBRA1 (112402536): activating molecule in BECN1-regulated autophagy protein 1 isoform X1 [K17985]
  ATXN10 (112394691): ataxin-10 [K19323]
  PRKCB (112399411): protein kinase C beta type isoform X1 [K19662; EC 2.7.11.13]
  PRKCG (112397907): protein kinase C gamma type [K19663; EC 2.7.11.13]
  ATG101 (112394332): autophagy-related protein 101 isoform X1 [K19730]
  VLDLR (112392511): very low-density lipoprotein receptor [K20053]
  DAB1 (112407083): disabled homolog 1 [K20054]
  CIC (112415398): protein capicua homolog isoform X1 [K20225]
  112406619: nuclear receptor-binding factor 2-like isoform X1 [K21246]
  NRBF2 (112413286): nuclear receptor-binding factor 2 isoform X1 [K21246]
  ULK1 (112396223): serine/threonine-protein kinase ULK1 isoform X1 [K21357; EC 2.7.11.1]
  OMA1 (112407063): metalloendopeptidase OMA1, mitochondrial [K23010; EC 3.4.24.-]
  ATXN1L (112393406): ataxin-1 [K23616]
  ATXN1 (112412209): ataxin-1 [K23616]
  ATXN2L (112399245): ataxin-2 [K23625]
  ATXN2 (112408797): ataxin-2 [K23625]
  FGF14 (112405556): fibroblast growth factor 14 [K23920]
  SPTBN2 (112402302): spectrin beta, non-erythrocytic 2 [K23932]
